A KEGG organism pathway
Organism: Megasphaera massiliensis (Prokaryotes > Bacteria > other Bacillota > Megasphaera)
Genes are placed on KEGG's reference pathway by orthology. The organism may not use every step.

Reactions
* L-Histidine <=> D-Histidine (R12313, EC 5.1.1.24). Catalysed by histidine racemase: LCQ47_11300.
* L-Alanine <=> D-Alanine (R00401, EC 5.1.1.1). Catalysed by alanine racemase: alr (LCQ47_03055).
* D-Alanine => D-Alanyl-D-alanine. ATP + 2 D-Alanine <=> ADP + Orthophosphate + D-Alanyl-D-alanine (R01150, EC 6.3.2.4). Catalysed by D-alanine-D-alanine ligase: LCQ47_03400.
* D-Glutamate => UDP-N-acetylmuramoyl-L-alanyl-D-glutamate. ATP + UDP-N-acetylmuramoyl-L-alanine + D-Glutamate <=> ADP + Orthophosphate + UDP-N-acetylmuramoyl-L-alanyl-D-glutamate (R02783, EC 6.3.2.9). Catalysed by UDP-N-acetylmuramoylalanine--D-glutamate ligase: murD (LCQ47_03415).
* N-Acetyl-D-glutamate <=> N-Acetyl-L-glutamate (R13097, EC 5.1.1.25). Catalysed by L-Ala-D/L-Glu epimerase / N-acetyl-D-glutamate racemase: LCQ47_09610.
* L-Glutamate <=> D-Glutamate (R00260, EC 5.1.1.3). Catalysed by glutamate racemase: murI (LCQ47_02685).
* D-Cysteine => Pyruvate. D-Cysteine + H2O <=> Hydrogen sulfide + Ammonia + Pyruvate (R01874, EC 4.4.1.15). Catalysed by D-cysteine desulfhydrase: LCQ47_08260.
* D-Proline => 5-Aminopentanoate. 5-Aminopentanoate <=> D-Proline (R02825, EC 1.21.4.1). Catalysed by D-proline reductase (dithiol) PrdA: prdA (LCQ47_08860); D-proline reductase (dithiol) PrdB: LCQ47_08870.
* LL-2,6-Diaminoheptanedioate <=> meso-2,6-Diaminoheptanedioate (R02735, EC 5.1.1.7). Catalysed by diaminopimelate epimerase: dapF (LCQ47_07730).
* meso-2,6-Diaminoheptanedioate => L-Lysine. meso-2,6-Diaminoheptanedioate <=> L-Lysine + CO2 (R00451, EC 4.1.1.20). Catalysed by diaminopimelate decarboxylase: LCQ47_10860.

Name of this pathway: D-Amino acid metabolism - Megasphaera massiliensis
KEGG pathway mmax00470
Class: Metabolism > Metabolism of other amino acids
